Pathway: Penicillin and cephalosporin biosynthesis - Virgibacillus dokdonensis
KEGG pathway vpn00311
Organism: Virgibacillus dokdonensis (Prokaryotes > Bacteria > Bacilli > Virgibacillus)
Derived from the reference map by orthology, which does not show that the pathway is active here.
Class: Metabolism > Biosynthesis of other secondary metabolites

Reactions:
* Penicillin => 6-Aminopenicillanate. Penicillin + H2O <=> Carboxylate + 6-Aminopenicillanate (R02170, EC 3.5.1.11). Catalysed by penicillin G amidase: acyII (A21D_00266).
* Penicillin => Penicilloic acid. Penicillin + H2O <=> Penicilloic acid (R06363, EC 3.5.2.6). Catalysed by beta-lactamase class A: blaZ (A21D_02032).
